928586 targets
Arabidopsis lyrata, PlantRegMap

Method: promoter scan with the factor's binding motif, no further support

Genes with the motif in their promoter (270):
474016, 932452, 940928, 473172, 910857, 951015, 496096, 480131, 929024, 316675, 470372, 932635, 481592, 919765, 925855, 494151, 490814, 484464, 899129, 491959, 481046, 470152, 489151, 485216, 475759,
933284, 950603, 933640, 906745, 481948, 930629, 932972, 950211, 891073, 477087, 947388, 914130, 940145, 485476, 486504, 484033, 906648, 490368, 485198, 895008, 941090, 473203, 480695, 939681, 474796,
941770, 477030, 470878, 481599, 315930, 941258, 494331, 947105, 947448, 478626, 887477, 928823, 354804, 475070, 912773, 488488, 942465, 488633, 914902, 916643, 481262, 493294, 336548, 944017, 473698,
324178, 330382, 950166, 890951, 908384, 331373, 480422, 944988, 935031, 478191, 496549, 332533, 931103, 481213, 942208, 488158, 932406, 353031, 470362, 946999, 901967, 922812, 314892, 909830, 888853,
489923, 951117, 480240, 931291, 483149, 915959, 946315, 492725, 924667, 935395, 494419, 944521, 313369, 896093, 912825, 494262, 923336, 484977, 491586, 479301, 476592, 946645, 475305, 943545, 493790,
473757, 922759, 929549, 473508, 947389, 899927, 484599, 335524, 928272, 932451, 932489, 911119, 356158, 475791, 905790, 935766, 930788, 923838, 474807, 334537, 927299, 481897, 941107, 943379, 470588,
927082, 470092, 473876, 351831, 476360, 479588, 344261, 923506, 921175, 921521, 897265, 932134, 888235, 932077, 475798, 328538, 951098, 493077, 907240, 938433, 495617, 472652, 926183, 926054, 497081,
480928, 489995, 933209, 494154, 915946, 495143, 316920, 484871, 474667, 481078, 488680, 337332, 939687, 927517, 946485, 353011, 912787, 940431, 900569, 483148, 906198, 496095, 921121, 494809, 475174,
934665, 473916, 473189, 493718, 470552, 490680, 481922, 353659, 887464, 478190, 480636, 482928, 478354, 909839, 481360, 908150, 478407, 479190, 926353, 949490, 491156, 912871, 479668, 901307, 471948,
480003, 922101, 351666, 470891, 913709, 944037, 952596, 358451, 485786, 472651, 931665, 478647, 920409, 939036, 914084, 337334, 943413, 941553, 496696, 484997, 486561, 495500, 893382, 476589, 493651,
478103, 926921, 945458, 492791, 932150, 483504, 486315, 488887, 480637, 484316, 943087, 472217, 941199, 935860, 497169, 470303, 319209, 479525, 345960, 490756
